Entner-Doudoroff pathway in Sphingomonas cavernae

Class: Carbohydrate metabolism. Proteins placed by automatic annotation (unreviewed entries).

Member: phosphogluconate dehydratase (EC 4.2.1.12). Genes: edd (D3876_10125, A0A418WKK3)
  6-phospho-D-gluconate = 2-dehydro-3-deoxy-6-phospho-D-gluconate + H2O [RHEA:17277]
